Organism: Psychroflexus sediminis. Proteins placed by automatic annotation (unreviewed entries).

Sub-pathway: D-glyceraldehyde 3-phosphate and beta-D-fructose 6-phosphate from D-ribose 5-phosphate and D-xylulose 5-phosphate (non-oxidative stage)
Step 2 of 3: transaldolase (EC 2.2.1.2). Genes: tal (SAMN04488027_11511, A0A1G7YXH9)
  D-sedoheptulose 7-phosphate + D-glyceraldehyde 3-phosphate = D-erythrose 4-phosphate + beta-D-fructose 6-phosphate [RHEA:17053]

Pathway: pentose phosphate pathway (carbohydrate degradation) in Psychroflexus sediminis.
